Pathway: Porphyrin metabolism - Devosia neptuniae
KEGG pathway dnp00860
Organism: Devosia neptuniae (Prokaryotes > Bacteria > Alphaproteobacteria > Devosia)
Projected from a reference pathway through KEGG orthologs, so not all of it need apply to this organism.
Class: Metabolism > Metabolism of cofactors and vitamins

[Cobalamin biosynthesis, aerobic, uroporphyrinogen III => precorrin 2 => cobyrinate a,c-diamide (module M00925, complete in this genome)]
(1) Uroporphyrinogen III => Precorrin 2. 2 S-Adenosyl-L-methionine + Uroporphyrinogen III <=> 2 S-Adenosyl-L-homocysteine + Precorrin 2 (R03194, EC 2.1.1.107). Catalysed by uroporphyrin-III C-methyltransferase / precorrin-2 dehydrogenase / sirohydrochlorin ferrochelatase: cysG (N8A98_05610), cysG (N8A98_16610); uroporphyrin-III C-methyltransferase: cobA (N8A98_04705).
(2) Precorrin 2 => Precorrin 3A. S-Adenosyl-L-methionine + Precorrin 2 <=> S-Adenosyl-L-homocysteine + Precorrin 3A + H+ (R03948, EC 2.1.1.130). Catalysed by precorrin-2/cobalt-factor-2 C20-methyltransferase: N8A98_03000.
(3) Precorrin 3A => Precorrin 3B. Precorrin 3A + Oxygen + NADH + H+ <=> Precorrin 3B + NAD+ + H2O (R05217, EC 1.14.13.83). Catalysed by precorrin-3B synthase: cobG (N8A98_02990).
(4) Precorrin 3B => Precorrin 4. S-Adenosyl-L-methionine + Precorrin 3B <=> S-Adenosyl-L-homocysteine + Precorrin 4 (R05180, EC 2.1.1.131). Catalysed by precorrin-3B C17-methyltransferase / cobalt-factor III methyltransferase: N8A98_03005, N8A98_04715.
(5) Precorrin 4 => Precorrin 5. S-Adenosyl-L-methionine + Precorrin 4 <=> S-Adenosyl-L-homocysteine + Precorrin 5 (R05181, EC 2.1.1.133). Catalysed by precorrin-4/cobalt-precorrin-4 C11-methyltransferase: cobM (N8A98_03015).
(6) Precorrin 5 => Precorrin 6X. Precorrin 6X + Acetate + S-Adenosyl-L-homocysteine <=> Precorrin 5 + S-Adenosyl-L-methionine + H2O (R05219, EC 2.1.1.152). Catalysed by precorrin-6A synthase: cobF (N8A98_02985).
(7) Precorrin 6X => Precorrin 6Y. Precorrin 6Y + NADP+ <=> Precorrin 6X + NADPH + H+ (R05150, EC 1.3.1.54). Catalysed by precorrin-6A/cobalt-precorrin-6A reductase: N8A98_04710.
(8) Precorrin 6Y => Precorrin 8X. 2 S-Adenosyl-L-methionine + Precorrin 6Y <=> 2 S-Adenosyl-L-homocysteine + Precorrin 8X + CO2 (R05149, EC 2.1.1.132). Catalysed by precorrin-6B C5,15-methyltransferase / cobalt-precorrin-6B C5,C15-methyltransferase: cbiE (N8A98_03010).
(9) Precorrin 8X <=> Hydrogenobyrinate (R05177, EC 5.4.99.61). Catalysed by precorrin-8X/cobalt-precorrin-8 methylmutase: N8A98_02995.
(10) Hydrogenobyrinate => Hydrogenobyrinate a,c diamide. Hydrogenobyrinate + 2 L-Glutamine + 2 ATP + 2 H2O <=> Hydrogenobyrinate a,c diamide + 2 Orthophosphate + 2 L-Glutamate + 2 ADP (R05224, EC 6.3.5.9). Catalysed by cobyrinic acid a,c-diamide synthase: N8A98_04700.
(11) Hydrogenobyrinate a,c diamide => Cob(II)yrinate a,c diamide. Hydrogenobyrinate a,c diamide + Cobalt ion + ATP + H2O <=> Cob(II)yrinate a,c diamide + Orthophosphate + ADP + H+ (R05227, EC 6.6.1.2). Catalysed by cobaltochelatase CobN: cobN (N8A98_04740); cobaltochelatase CobS: cobS (N8A98_11075); cobaltochelatase CobT: cobT (N8A98_11085).

[Cobalamin biosynthesis, anaerobic, uroporphyrinogen III => sirohydrochlorin => cobyrinate a,c-diamide (module M00924, partly present)]
(1) Uroporphyrinogen III => Precorrin 2. Reaction R03194 (cysG, cobA), as in step 1 of module M00925.
(2) Precorrin 2 => Sirohydrochlorin. Precorrin 2 + NAD+ <=> Sirohydrochlorin + NADH + H+ (R03947, EC 1.3.1.76). Catalysed by uroporphyrin-III C-methyltransferase / precorrin-2 dehydrogenase / sirohydrochlorin ferrochelatase: cysG.
(3) Sirohydrochlorin => Cobalt-sirohydrochlorin. Reaction R05807. No gene is listed for this step.
(4) Cobalt-sirohydrochlorin => Cobalt-factor III. Cobalt-sirohydrochlorin + S-Adenosyl-L-methionine <=> Cobalt-factor III + S-Adenosyl-L-homocysteine (R05808, EC 2.1.1.151). Catalysed by precorrin-2/cobalt-factor-2 C20-methyltransferase: N8A98_03000.
(5) Cobalt-factor III => Cobalt-precorrin 4. S-Adenosyl-L-methionine + Cobalt-factor III + Reduced acceptor <=> S-Adenosyl-L-homocysteine + Cobalt-precorrin 4 + Acceptor (R11580, EC 2.1.1.272). Catalysed by precorrin-3B C17-methyltransferase / cobalt-factor III methyltransferase: N8A98_03005, N8A98_04715.
(6) Cobalt-precorrin 4 => Cobalt-precorrin 5A. Cobalt-precorrin 4 + S-Adenosyl-L-methionine <=> Cobalt-precorrin 5A + S-Adenosyl-L-homocysteine (R05810, EC 2.1.1.271). Catalysed by precorrin-4/cobalt-precorrin-4 C11-methyltransferase: cobM.
(7) Cobalt-precorrin 5A => Cobalt-precorrin 5B. Reaction R07772. No gene is listed for this step.
(8) Cobalt-precorrin 5B => Cobalt-precorrin 6. Reaction R07773. No gene is listed for this step.
(9) Cobalt-precorrin 6 => Cobalt-dihydro-precorrin 6. Cobalt-precorrin 6 + NADH + H+ <=> Cobalt-dihydro-precorrin 6 + NAD+ (R05812, EC 1.3.1.106). Catalysed by precorrin-6A/cobalt-precorrin-6A reductase: N8A98_04710.
(10) Cobalt-dihydro-precorrin 6 => Cobalt-precorrin 7. Cobalt-dihydro-precorrin 6 + S-Adenosyl-L-methionine <=> Cobalt-precorrin 7 + S-Adenosyl-L-homocysteine + CO2 (R07774, EC 2.1.1.196). Catalysed by precorrin-6B C5,15-methyltransferase / cobalt-precorrin-6B C5,C15-methyltransferase: cbiE.
(11) Cobalt-precorrin 7 => Cobalt-precorrin 8. Cobalt-precorrin 7 + S-Adenosyl-L-methionine <=> Cobalt-precorrin 8 + S-Adenosyl-L-homocysteine (R07775, EC 2.1.1.289). Catalysed by precorrin-6B C5,15-methyltransferase / cobalt-precorrin-6B C5,C15-methyltransferase: cbiE.
(12) Cobalt-precorrin 8 <=> Cobyrinate (R05814, EC 5.4.99.60). Catalysed by precorrin-8X/cobalt-precorrin-8 methylmutase: N8A98_02995.
(13) Cobyrinate => Cob(II)yrinate a,c diamide. Cobyrinate + 2 L-Glutamine + 2 ATP + 2 H2O <=> Cob(II)yrinate a,c diamide + 2 L-Glutamate + 2 ADP + 2 Orthophosphate (R05815, EC 6.3.5.11). Catalysed by cobyrinic acid a,c-diamide synthase: N8A98_04700.

[Heme biosynthesis, plants and bacteria, glutamate => heme (module M00121, partly present)]
(1) L-Glutamate => L-Glutamyl-tRNA(Glu). tRNA(Glu) + L-Glutamate + ATP <=> L-Glutamyl-tRNA(Glu) + Diphosphate + AMP (R05578, EC 6.1.1.17). Catalysed by glutamyl-tRNA synthetase: gltX (N8A98_20320), gltX (N8A98_23125).
(2) L-Glutamyl-tRNA(Glu) => (S)-4-Amino-5-oxopentanoate. Reaction R04109. No gene is listed for this step.
(3) (S)-4-Amino-5-oxopentanoate => 5-Aminolevulinate. 5-Aminolevulinate <=> (S)-4-Amino-5-oxopentanoate (R02272, EC 5.4.3.8). Catalysed by glutamate-1-semialdehyde 2,1-aminomutase: N8A98_10360.
(4) 5-Aminolevulinate => Porphobilinogen. 2 5-Aminolevulinate <=> Porphobilinogen + 2 H2O (R00036, EC 4.2.1.24). Catalysed by porphobilinogen synthase: hemB (N8A98_21755).
(5) Porphobilinogen => Hydroxymethylbilane. 4 Porphobilinogen + H2O <=> Hydroxymethylbilane + 4 Ammonia (R00084, EC 2.5.1.61). Catalysed by hydroxymethylbilane synthase: hemC (N8A98_09885).
(6) Hydroxymethylbilane => Uroporphyrinogen III. Hydroxymethylbilane <=> Uroporphyrinogen III + H2O (R03165, EC 4.2.1.75). Catalysed by uroporphyrinogen-III synthase: N8A98_09880.
(7) Uroporphyrinogen III => Coproporphyrinogen III. Uroporphyrinogen III <=> Coproporphyrinogen III + 4 CO2 (R03197, EC 4.1.1.37). Catalysed by uroporphyrinogen decarboxylase: hemE (N8A98_09505).
(8) Coproporphyrinogen III => Protoporphyrinogen IX. Coproporphyrinogen III + Oxygen <=> Protoporphyrinogen IX + 2 CO2 + 2 H2O (R03220, EC 1.3.3.3). Catalysed by coproporphyrinogen III oxidase: hemF (N8A98_14545).
(9) Protoporphyrinogen IX => Protoporphyrin. Protoporphyrinogen IX + 3 Acceptor <=> Protoporphyrin + 3 Reduced acceptor (R12605, EC 1.3.99.-). Catalysed by protoporphyrinogen IX oxidase: N8A98_07430, hemJ (N8A98_09510).
(10) Protoporphyrin => Heme. Protoporphyrin + Fe2+ <=> Heme + 2 H+ (R00310, EC 4.98.1.1). Catalysed by protoporphyrin/coproporphyrin ferrochelatase: hemH (N8A98_15050).

[Cobalamin biosynthesis, cobyrinate a,c-diamide => cobalamin (module M00122, partly present)]
(1) Cob(II)yrinate a,c diamide => Adenosyl cobyrinate a,c diamide. 2 ATP + 2 Cob(II)yrinate a,c diamide + [Reduced NADPH---hemoprotein reductase] <=> 2 Triphosphate + 2 Adenosyl cobyrinate a,c diamide + [Oxidized NADPH---hemoprotein reductase] (R12184, EC 2.5.1.17). Catalysed by cob(I)alamin adenosyltransferase: N8A98_10960; cob(I)alamin adenosyltransferase: cobO (N8A98_04730).
(2) Adenosyl cobyrinate a,c diamide => Adenosyl cobyrinate hexaamide. Adenosyl cobyrinate a,c diamide + 4 L-Glutamine + 4 ATP + 4 H2O <=> Adenosyl cobyrinate hexaamide + 4 L-Glutamate + 4 Orthophosphate + 4 ADP (R05225, EC 6.3.5.10). Catalysed by adenosylcobyric acid synthase: N8A98_04690.
(3) Adenosyl cobyrinate hexaamide => Adenosyl cobinamide. ATP + Adenosyl cobyrinate hexaamide + (R)-1-Aminopropan-2-ol <=> ADP + Orthophosphate + Adenosyl cobinamide (R07302, EC 6.3.1.10). Catalysed by adenosylcobinamide-phosphate synthase: cbiB (N8A98_04685).
(4) Adenosyl cobinamide => Adenosyl cobinamide phosphate. Adenosyl cobinamide + ATP <=> Adenosyl cobinamide phosphate + ADP (R05221, EC 2.7.1.156). Catalysed by adenosylcobinamide kinase / adenosylcobinamide-phosphate guanylyltransferase: cobU (N8A98_04680). Alternatively: Adenosyl cobinamide + GTP <=> Adenosyl cobinamide phosphate + GDP (R06558, EC 2.7.1.156). Catalysed by adenosylcobinamide kinase / adenosylcobinamide-phosphate guanylyltransferase: cobU.
- Alternative to steps 3-4: Adenosyl cobyrinate hexaamide => Adenosyl cobinamide phosphate. Adenosyl cobyrinate hexaamide + D-1-Aminopropan-2-ol O-phosphate + ATP <=> Adenosyl cobinamide phosphate + ADP + Orthophosphate (R06529, EC 6.3.1.10). Catalysed by adenosylcobinamide-phosphate synthase: cbiB.
(5) Adenosyl cobinamide phosphate => Adenosine-GDP-cobinamide. Adenosyl cobinamide phosphate + GTP <=> Adenosine-GDP-cobinamide + Diphosphate (R05222, EC 2.7.7.62). Catalysed by adenosylcobinamide kinase / adenosylcobinamide-phosphate guanylyltransferase: cobU.
(6) New starting compound: Dimethylbenzimidazole => N1-(5-Phospho-alpha-D-ribosyl)-5,6-dimethylbenzimidazole. Nicotinate D-ribonucleotide + Dimethylbenzimidazole <=> Nicotinate + N1-(5-Phospho-alpha-D-ribosyl)-5,6-dimethylbenzimidazole + H+ (R04148, EC 2.4.2.21). Catalysed by nicotinate-nucleotide--dimethylbenzimidazole phosphoribosyltransferase: cobT (N8A98_23190).
(7) N1-(5-Phospho-alpha-D-ribosyl)-5,6-dimethylbenzimidazole => alpha-Ribazole. Reaction R04594. No gene is listed for this step.
(8) Adenosine-GDP-cobinamide + alpha-Ribazole => Cobamide coenzyme. Cobamide coenzyme + GMP <=> Adenosine-GDP-cobinamide + alpha-Ribazole (R05223, EC 2.7.8.26). Catalysed by adenosylcobinamide-GDP ribazoletransferase: N8A98_23195.

[Further reactions]
- Coproporphyrin III => Fe-coproporphyrin III. Fe-coproporphyrin III + 2 H+ <=> Coproporphyrin III + Fe2+ (R11329, EC 4.99.1.9). Catalysed by protoporphyrin/coproporphyrin ferrochelatase: hemH.
- Glycine => 5-Aminolevulinate. Succinyl-CoA + Glycine <=> 5-Aminolevulinate + CoA + CO2 (R00830, EC 2.3.1.37). Catalysed by 5-aminolevulinate synthase: hemA (N8A98_05340).
- Sirohydrochlorin => Siroheme. Siroheme + 2 H+ <=> Fe2+ + Sirohydrochlorin (R02864, EC 4.99.1.4). Catalysed by uroporphyrin-III C-methyltransferase / precorrin-2 dehydrogenase / sirohydrochlorin ferrochelatase: cysG.
- Cob(I)yrinate a,c diamide => Adenosyl cobyrinate a,c diamide. Cob(I)yrinate a,c diamide + ATP <=> Adenosyl cobyrinate a,c diamide + Triphosphate (R05220, EC 2.5.1.17). Catalysed by cob(I)alamin adenosyltransferase: N8A98_10960; cob(I)alamin adenosyltransferase: cobO.
- Uroporphyrinogen I => Coproporphyrinogen I. Uroporphyrinogen I <=> Coproporphyrinogen I + 4 CO2 (R04972, EC 4.1.1.37). Catalysed by uroporphyrinogen decarboxylase: hemE.
- Fe2+ => Fe3+. Oxygen + 4 Fe2+ + 4 H+ <=> 4 Fe3+ + 2 H2O (R00078, EC 1.16.3.1). Catalysed by bacterioferritin: bfr (N8A98_11365).
- Heme => Heme O. Heme + H2O + trans,trans-Farnesyl diphosphate <=> Heme O + Diphosphate (R07411, EC 2.5.1.141). Catalysed by heme o synthase: N8A98_04535.
- Heme O => Heme A. Heme O + H2O + 2 Acceptor <=> Heme A + 2 Reduced acceptor (R07412, EC 1.17.99.9). Catalysed by heme a synthase: N8A98_21465.
- Cob(I)alamin => Cobamide coenzyme. ATP + Cob(I)alamin <=> Triphosphate + Cobamide coenzyme (R01492, EC 2.5.1.17). Catalysed by cob(I)alamin adenosyltransferase: N8A98_10960; cob(I)alamin adenosyltransferase: cobO.
- Cobinamide => Adenosyl cobinamide. ATP + Cobinamide <=> Triphosphate + Adenosyl cobinamide (R07268, EC 2.5.1.17). Catalysed by cob(I)alamin adenosyltransferase: N8A98_10960; cob(I)alamin adenosyltransferase: cobO.

[Modules complete in this genome]
- Cobalamin biosynthesis, aerobic, uroporphyrinogen III => precorrin 2 => cobyrinate a,c-diamide (M00925)
